# Coenzyme metabolism > iron-sulfur cluster assembly machinery > plastidial SUF system > assembly phase > SUF-SE sulfur transfer complex > component SUF-E1

Organism: Pisum sativum
Source: MapMan bin assignment (PLAZA 5.0)

Genes assigned to this bin (1):
- Psat6g048680

Identifier: 7.11.1.1.2.2
Parent bin: Coenzyme metabolism > iron-sulfur cluster assembly machinery > plastidial SUF system > assembly phase > SUF-SE sulfur transfer complex
